MapMan bin: Coenzyme metabolism > tetrapyrrole biosynthesis > protoporphyrin IX formation > coproporphyrinogen III oxidase activities > oxygen-dependent coproporphyrinogen III oxidase (HemF)
Species: Chenopodium quinoa
Database: MapMan bin assignment (MapMan store resource 546)
Identifier: 7.12.4.2.1
Parent bin: Coenzyme metabolism > tetrapyrrole biosynthesis > protoporphyrin IX formation > coproporphyrinogen III oxidase activities

Genes assigned to this bin (2):
- aur62016021-ra
- aur62021226-ra
